Staphyloxanthin biosynthesis in Nocardiopsis metallicus

Class: Carotenoid biosynthesis. Proteins placed by automatic annotation (unreviewed entries).

Other members. Genes: HNR07_001100 (A0A840W3T5)
